Transport in Xylella taiwanensis PLS229
Subsystem of EMBL GEMs Xylella taiwanensis PLS229, a genome-scale metabolic model of Xylella taiwanensis PLS229. It holds 35 reactions and 24 genes.
The model file names no subsystems; reactions are grouped by the subsystem or pathway that their identifiers have in BiGG, VMH, KEGG or MetaCyc, so a group may be only a fragment of its pathway.

1. 2 Phosphoglycolate transport inout via proton symport
   H+ [extracellular space] + 2-Phosphoglycolate [extracellular space] <=> 2-Phosphoglycolate [cytosol] + H+ [cytosol]

2. Adenosine transport in via proton symport
   Adenosine [extracellular space] + H+ [extracellular space] => Adenosine [cytosol] + H+ [cytosol]

3. L aspartate reversible transport via proton symport
   L-Aspartate [extracellular space] + H+ [extracellular space] <=> L-Aspartate [cytosol] + H+ [cytosol]
   Genes: PLS229_RS06530

4. Cadmium transport out via ABC system, EC 3.6.3.46
   ATP [cytosol] + Cadmium [cytosol] + H2O [cytosol] => ADP [cytosol] + H+ [cytosol] + Phosphate [cytosol] + Cadmium [extracellular space]

5. Oligo-cellulose (6) transport via ABC system
   ATP [cytosol] + H2O [cytosol] + Cellulose (n=6 repeating units) [extracellular space] => ADP [cytosol] + H+ [cytosol] + Phosphate [cytosol] + Cellulose (n=6 repeating units) [cytosol]

6. Citrate transport in via Ca complex
   Calcium [extracellular space] + Citrate [extracellular space] + H+ [extracellular space] => Calcium [cytosol] + Citrate [cytosol] + H+ [cytosol]
   Genes: PLS229_RS01510

7. Citrate transport in via Zn complex
   Citrate [extracellular space] + H+ [extracellular space] + Zinc [extracellular space] => Citrate [cytosol] + H+ [cytosol] + Zinc [cytosol]

8. Cobalt (Co+2) transport via diffusion (extracellular to cytoplasm)
   Co2+ [cytosol] <=> Co2+ [extracellular space]
   Genes: PLS229_RS09965

9. Chromate transport out via proton antiport
   H+ [extracellular space] + Chromate [cytosol] => H+ [cytosol] + Chromate [extracellular space]

10. Folate transport via proton simport
   H+ [extracellular space] + Folate [extracellular space] <=> H+ [cytosol] + Folate [cytosol]

11. D galactose transport in via proton symport
   D-Galactose [extracellular space] + H+ [extracellular space] => D-Galactose [cytosol] + H+ [cytosol]
   Genes: fucP

12. L-glutamate transport via ABC system, EC 3.6.3.21
   ATP [cytosol] + H2O [cytosol] + L-Glutamate [extracellular space] => ADP [cytosol] + L-Glutamate [cytosol] + H+ [cytosol] + Phosphate [cytosol]
   Genes: PLS229_RS10535 and PLS229_RS10530

13. L glutamate transport via proton symport  reversible
   L-Glutamate [extracellular space] + H+ [extracellular space] <=> L-Glutamate [cytosol] + H+ [cytosol]
   Genes: PLS229_RS06530

14. Hexadecanoate transport via proton symport
   H+ [extracellular space] + Hexadecanoate (n-C16:0) [extracellular space] => H+ [cytosol] + Hexadecanoate (n-C16:0) [cytosol]
   Genes: PLS229_RS02115

15. Hexadecanoate transport via proton symport
   H+ [periplasm] + Hexadecanoate (n-C16:0) [periplasm] => H+ [cytosol] + Hexadecanoate (n-C16:0) [cytosol]
   Genes: PLS229_RS04980 or PLS229_RS02115

16. Inositol transport in via proton symport
   H+ [extracellular space] + Myo-Inositol [extracellular space] <=> H+ [cytosol] + Myo-Inositol [cytosol]

17. Potassium ABC transporter, EC 3.6.3.12
   ATP [cytosol] + H2O [cytosol] + Potassium [extracellular space] => ADP [cytosol] + H+ [cytosol] + Potassium [cytosol] + Phosphate [cytosol]
   Genes: kdpA and kdpB and kdpC

18. Potassium transport via uniport (facilitated diffusion)
   Potassium [extracellular space] => Potassium [cytosol]
   Genes: PLS229_RS08340

19. Lactose transport via ABC system (import)
   ATP [cytosol] + H2O [cytosol] + Lactose [extracellular space] => ADP [cytosol] + H+ [cytosol] + Lactose [cytosol] + Phosphate [cytosol]

20. L lysine transport out via proton antiport reversible
   L-Lysine [cytosol] + H+ [extracellular space] => H+ [cytosol] + L-Lysine [extracellular space]
   Genes: WP_038271208.1

21. MAN6P transport inout via proton symport
   H+ [extracellular space] + D-Mannose 6-phosphate [extracellular space] <=> H+ [cytosol] + D-Mannose 6-phosphate [cytosol]

22. Mannotetraose transport via ABC transporter
   ATP [cytosol] + H2O [cytosol] + Mannotetraose [extracellular space] => ADP [cytosol] + H+ [cytosol] + Phosphate [cytosol] + Mannotetraose [cytosol]

23. L-methionine transport via ABC system
   ATP [cytosol] + H2O [cytosol] + L-Methionine [extracellular space] => ADP [cytosol] + H+ [cytosol] + L-Methionine [cytosol] + Phosphate [cytosol]
   Genes: PLS229_RS11165 and PLS229_RS11155 and PLS229_RS11160

24. Magnesium transport in/out via permease (no H+)
   Magnesium [extracellular space] => Magnesium [cytosol]
   Genes: PLS229_RS09965 or mgtE

25. Manganese transport in via proton symport
   H+ [extracellular space] + Mn2+ [extracellular space] => H+ [cytosol] + Mn2+ [cytosol]
   Genes: PLS229_RS01950

26. Nickel transport via ABC system, EC 3.6.3.24
   ATP [cytosol] + H2O [cytosol] + Nickel [extracellular space] => ADP [cytosol] + H+ [cytosol] + Nickel [cytosol] + Phosphate [cytosol]

27. Octadecanoate transport via proton symport
   H+ [extracellular space] + Octadecanoate (n-C18:0) [extracellular space] => H+ [cytosol] + Octadecanoate (n-C18:0) [cytosol]
   Genes: PLS229_RS02115

28. Octadecanoate transport via proton symport
   H+ [periplasm] + Octadecanoate (n-C18:0) [periplasm] => H+ [cytosol] + Octadecanoate (n-C18:0) [cytosol]
   Genes: PLS229_RS09420

29. Octadecenoate transport via proton symport
   H+ [periplasm] + Octadecenoate (n-C18:1) [periplasm] => H+ [cytosol] + Octadecenoate (n-C18:1) [cytosol]
   Genes: PLS229_RS09420

30. Phosphate transport via ABC system, EC 3.6.3.27
   ATP [cytosol] + H2O [cytosol] + Phosphate [extracellular space] => ADP [cytosol] + H+ [cytosol] + 2 Phosphate [cytosol]
   Genes: pstC and pstA and pstB and pstS

31. O Phospho L serine transport in via proton symport
   H+ [extracellular space] + O-Phospho-L-serine [extracellular space] <=> H+ [cytosol] + O-Phospho-L-serine [cytosol]

32. Sulfur diffusion
   Sulfur [extracellular space] <=> Sulfur [cytosol]
   Genes: none (spontaneous)

33. Succinate efflux via proton symport
   H+ [cytosol] + Succinate [cytosol] => H+ [extracellular space] + Succinate [extracellular space]

34. L threonine reversible transport via proton symport
   H+ [extracellular space] + L-Threonine [extracellular space] <=> H+ [cytosol] + L-Threonine [cytosol]
   Genes: PLS229_RS03555

35. Tetradecanoate transport via proton symport
   H+ [extracellular space] + Tetradecanoate (n-C14:0) [extracellular space] => H+ [cytosol] + Tetradecanoate (n-C14:0) [cytosol]
   Genes: PLS229_RS02115